A KEGG organism pathway
Organism: Kitasatospora dryopteridis KL5 (Prokaryotes > Bacteria > Actinomycetota > Kitasatosporales)
Derived from the reference map by orthology, which does not show that the pathway is active here.
Only part of this genome's gene assignments is listed here.

Reactions:
Urocanate => 4-Imidazolone-5-propanoate. 4-Imidazolone-5-propanoate <=> Urocanate + H2O (R02914, EC 4.2.1.49). Catalysed by urocanate hydratase: hutU (ACQ614_14170).
L-Glutamate + L-Cysteine => gamma-L-Glutamyl-L-cysteine. ATP + L-Glutamate + L-Cysteine <=> ADP + Orthophosphate + gamma-L-Glutamyl-L-cysteine (R00894, EC 6.3.2.2). Catalysed by glutamate---cysteine ligase: egtA (ACQ614_29110).

This pathway is Histidine metabolism - Kitasatospora dryopteridis KL5.
KEGG pathway kdr00340
Class: Metabolism > Amino acid metabolism
